BBSome-mediated cargo-targeting to cilium

Organism: Sus scrofa
Source: Reactome R-SSC-5620922; GO: cilium assembly (GO:0060271)

Inferred computationally, by protein orthology, from the curated human pathway; names of forms and residue numbers follow that pathway's proteins.

Parent pathway: Cargo trafficking to the periciliary membrane

References, PMID: 15231740, 19081074, 17574030, 19575670, 22139371, 24296415, 20603001, 22072986

Steps, following the curated links (steps without a link are placed after those that make their inputs):

1. ARL6:GTP and the BBSome bind ciliary cargo
Inputs: BBSome ciliary cargo [plasma membrane] + ARL6:GTP [plasma membrane] + BBSome [cytosol]
Outputs: ARL6:GTP:BBSome:ciliary cargo [plasma membrane]
Where:
  BBSome ciliary cargo = any of SSTR3, SMO, F1SRB6
  ARL6:GTP = complex of GTP, ARL6
  BBSome = complex of BBS2, BBS1, Ghost homologue of BBS5, BBIP1, BBS4, TTC8, BBS7, BBS9
  ARL6:GTP:BBSome:ciliary cargo = complex of BBSome ciliary cargo, ARL6:GTP, BBSome
References, PMID: 19575670, 15258860, 15314642, 22139371, 22389062, 24296415, 20603001, 25443296, 22072986
Next: step 2

2. ARL6:GTP and the BBSome target cargo to the primary cilium
Inputs: ARL6:GTP:BBSome:ciliary cargo [plasma membrane]
Outputs: ARL6:GTP:BBSome:ciliary cargo [ciliary membrane]
Inhibited by: LZTFL1 oligomer:BBSome [cytosol]
Where:
  LZTFL1 oligomer:BBSome = complex of LZTFL1 oligomer, BBSome
  LZTFL1 oligomer = complex of 2 LZTFL1
References, PMID: 19575670, 22139371, 24296415, 20603001, 22072986

3. LZTFL1 binds the BBSome and prevents its traffic to the cilium
Inputs: LZTFL1 oligomer + BBSome
Outputs: LZTFL1 oligomer:BBSome
Compartment: cytosol
References, PMID: 25446516, 20233871, 22072986

4. BBSome binds RAB3IP
Inputs: RAB3IP [cytosol] + BBSome [cytosol]
Outputs: RAB3IP:BBSome [ciliary basal body]
Where:
  RAB3IP:BBSome = complex of RAB3IP, BBSome
References, PMID: 19081074, 17574030, 21427764, 23351793, 24296415, 11252952

Genes (13): ARL6, BBIP1, BBS1, BBS2, BBS4, BBS7, BBS9, F1SRB6, LZTFL1, RAB3IP, SMO, SSTR3, TTC8